Organism: Digitaria exilis
Source: MapMan bin assignment (PLAZA 5.0)

Genes assigned to this bin (2):
- Dexi5A01G0039410
- Dexi5B01G0039080

MapMan bin: Coenzyme metabolism > chlorophyll metabolism > chlorophyll biosynthesis > chlorophyll synthase (CHLG)
Identifier: 7.13.1.5
Parent bin: Coenzyme metabolism > chlorophyll metabolism > chlorophyll biosynthesis
